L-glutamine biosynthesis III

Organism: Zea mays Ki11
Source: MaizeGDB_E2P2_Ki11 E2P2 pathway table (computationally predicted pathway/genome database)

Identifier: PWY-6549
Synonyms: L-glutamine biosynthesis (nitrogen remobilization from senescing leaves); glutamine biosynthesis (nitrogen remobilization from senescing leaves)
Pathway class: L-glutamine Biosynthesis
Linked pathways: pyruvate -> L-alanine degradation III
Evidence in the reference record: experimental
References: PMID 20202167

Summary (from the reference record of this pathway):
General Background In plants, the protein levels in seeds influence seed survival in natural settings and help determine the seeds' nutritional value and processing properties when they are grown for human and animal consumption. A large fraction of this protein content may be derived from the remobilization of nitrogen from proteins in senescing leaves [PMID 11244107, 16690166, 17244043]. This nitrogen can be transported in the form of amino acids, prinicipally glutamine, through the phloem. Improving the efficiency of this process could lead to the production of seed-based crops with higher protein levels [PMID 20202167]. One of the enzymes in this pathway, pyruvate, orthodiphosphate dikinase (PPDK), plays a prominent role in photosynthesis in C4 plants such as Zea mays (maize), yet it is also expressed in C3 plants, such as Arabidopsis thaliana col. This pathway may help to explain the physiological function of PPDK in C3 plants [PMID 20202167]. Interestingly, in all plant species studied to date, both a cytosolic and a chloroplastic isoform of the PPDK enzyme are generated from alternative promoters upstream of the same chromosomal locus. Over-expression of the cytosolic form of this enzyme in Arabidopsis during senescence can lead to an increase in seed weight and seed nitrogen content indicating that this form of the enzyme may be important for nitrogen remobilization [PMID 20202167]. About This Pathway Portions of this pathway likely occurs in several subcellular compartments, notably, the cytosol, mitochondria, and chloroplast. The pyruvate that initally feeds into this pathway may be derived from the deamination of some amino acids, such as threonine, glycine, serine, alanine, and cysteine. Starting with pyruvate, after the sequential activities of cytosolic PPDK and PEP carboxylase, the oxaloacetate (OAA) produced can flow into the TCA cycle in the mitochondria where it can be converted to citrate. The citrate may be metabolized in the mitochondria or the cytosol by aconitase. The subsequent transformation of isocitrate into 2-oxoglutarate can be catalyzed by NAD+-dependent isocitrate dehydrogenase in the mitochondria [PMID 16527867] or by NADP+-dependent isocitrate dehydrogenase in the cytosol [PMID 20199623, 20202167]. In the chloroplast, this 2-oxoglutarate carbon skeleton can then be transformed into a nitrogen-transporting amino acid by the activities of glutamate synthase and glutamine synthase. The resulting L-glutamine can then be exported to seeds through the phloem [PMID 20202167].

Steps:
1. pyruvate + phosphate + ATP <=> H+ + phosphoenolpyruvate + AMP + diphosphate (EC 2.7.9.1; PYRUVATEORTHOPHOSPHATE-DIKINASE-RXN)
   enzyme: pyruvate, phosphate dikinase, encoded by Zm00030ab288460, Zm00030ab288470, Zm00030ab352180
2. phosphoenolpyruvate + hydrogen carbonate => phosphate + oxaloacetate (EC 4.1.1.31; PEPCARBOX-RXN)
   enzyme: phosphoenolpyruvate carboxylase, encoded by Zm00030ab124790, Zm00030ab126420, Zm00030ab163920, Zm00030ab205710, Zm00030ab240180, Zm00030ab310810, Zm00030ab372900, Zm00030ab386390
3. acetyl-CoA + H2O + oxaloacetate => citrate + coenzyme A + H+ (EC 2.3.3.3, 2.3.3.16, 2.3.3.1; CITSYN-RXN)
   enzyme: citrate (Re)-synthase, encoded by Zm00030ab207400, Zm00030ab207410, Zm00030ab238450, Zm00030ab240810
4. citrate <=> cis-aconitate + H2O (EC 4.2.1.3; ACONITATEDEHYDR-RXN)
   no enzyme is linked to this step in the database
5. cis-aconitate + H2O <=> D-threo-isocitrate (EC 4.2.1.3; ACONITATEHYDR-RXN)
   no enzyme is linked to this step in the database
6. D-threo-isocitrate + NADP+ <=> 2-oxoglutarate + CO2 + NADPH (EC 1.1.1.42; ISOCITDEH-RXN)
   enzyme: isocitrate dehydrogenase (NADP(+)), encoded by Zm00030ab077420, Zm00030ab158140, Zm00030ab297460, Zm00030ab361940
7. NAD+ + D-threo-isocitrate => 2-oxoglutarate + NADH + CO2 (EC 1.1.1.286, 1.1.1.41; ISOCITRATE-DEHYDROGENASE-NAD+-RXN)
   enzyme: isocitrate--homoisocitrate dehydrogenase, encoded by Zm00030ab128840, Zm00030ab184270, Zm00030ab247760, Zm00030ab334900, Zm00030ab429140
   follows step 5
8. 2-oxoglutarate + L-glutamine + 2 reduced ferredoxin [iron-sulfur] cluster + 2 H+ => 2 L-glutamate + 2 oxidized ferredoxin [iron-sulfur] cluster (EC 1.4.7.1; GLUTAMATE-SYNTHASE-FERREDOXIN-RXN)
   enzyme: glutamate synthase (ferredoxin), encoded by Zm00030ab331820
   follows step 6
9. ammonium + L-glutamate + ATP => H+ + L-glutamine + ADP + phosphate (EC 6.3.1.2; GLUTAMINESYN-RXN)
   enzyme: glutamine synthetase, encoded by Zm00030ab009500, Zm00030ab046790, Zm00030ab055250, Zm00030ab178610, Zm00030ab191290, Zm00030ab255590, Zm00030ab402510, Zm00030ab436720

Genes (33): Zm00030ab288460, Zm00030ab288470, Zm00030ab352180, Zm00030ab124790, Zm00030ab126420, Zm00030ab163920, Zm00030ab205710, Zm00030ab240180, Zm00030ab310810, Zm00030ab372900, Zm00030ab386390, Zm00030ab207400, Zm00030ab207410, Zm00030ab238450, Zm00030ab240810, Zm00030ab077420, Zm00030ab158140, Zm00030ab297460, Zm00030ab361940, Zm00030ab128840, Zm00030ab184270, Zm00030ab247760, Zm00030ab334900, Zm00030ab429140, Zm00030ab331820, Zm00030ab009500, Zm00030ab046790, Zm00030ab055250, Zm00030ab178610, Zm00030ab191290, Zm00030ab255590, Zm00030ab402510, Zm00030ab436720
